EMBL GEMs Rhodanobacter fulvus Jip2: Glycerophospholipid metabolism
Organism: Rhodanobacter fulvus Jip2
144 reactions and 16 genes.
The model file names no subsystems; reactions are grouped by the subsystem or pathway that their identifiers have in BiGG, VMH, KEGG or MetaCyc, so a group may be only a fragment of its pathway.

reaction | equation | compartment | EC | gene rule | PMID
2AGPEAT120: 2-acyl-glycerophospho-ethanolamine acyltransferase (n-C12:0) | 2-Acyl-sn-glycero-3-phosphoethanolamine (n-C12:0) + ATP + Dodecanoate (n-C12:0) -> AMP + Phosphatidylethanolamine (didodecanoyl, n-C12:0) + Diphosphate | cytosol | - | WP_007082336.1 | -
2AGPEAT140: 2-acyl-glycerophospho-ethanolamine acyltransferase (n-C14:0) | 2-Acyl-sn-glycero-3-phosphoethanolamine (n-C14:0) + ATP + Tetradecanoate (n-C14:0) -> AMP + Phosphatidylethanolamine (ditetradecanoyl, n-C14:0) + Diphosphate | cytosol | - | WP_007082336.1 | -
2AGPEAT141: 2-acyl-glycerophospho-ethanolamine acyltransferase (n-C14:1) | 2-Acyl-sn-glycero-3-phosphoethanolamine (n-C14:1) + ATP + Tetradecenoate (n-C14:1) -> AMP + Phosphatidylethanolamine (ditetradec-7-enoyl, n-C14:1) + Diphosphate | cytosol | - | WP_007082336.1 | -
2AGPEAT160: 2-acyl-glycerophospho-ethanolamine acyltransferase (n-C16:0) | 2-Acyl-sn-glycero-3-phosphoethanolamine (n-C16:0) + ATP + Hexadecanoate (n-C16:0) -> AMP + Phosphatidylethanolamine (dihexadecanoyl, n-C16:0) + Diphosphate | cytosol | 2.3.1.40 | WP_007082336.1 | -
2AGPEAT161: 2-acyl-glycerophospho-ethanolamine acyltransferase (n-C16:1) | 2-Acyl-sn-glycero-3-phosphoethanolamine (n-C16:1) + ATP + Hexadecenoate (n-C16:1) -> AMP + Phosphatidylethanolamine (dihexadec-9enoyl, n-C16:1) + Diphosphate | cytosol | - | WP_007082336.1 | -
2AGPEAT180: 2-acyl-glycerophospho-ethanolamine acyltransferase (n-C18:0) | 2-Acyl-sn-glycero-3-phosphoethanolamine (n-C18:0) + ATP + Octadecanoate (n-C18:0) -> AMP + Phosphatidylethanolamine (dioctadecanoyl, n-C18:0) + Diphosphate | cytosol | 2.3.1.40 | WP_007082336.1 | -
2AGPEAT181: 2-acyl-glycerophospho-ethanolamine acyltransferase (n-C18:1) | 2-Acyl-sn-glycero-3-phosphoethanolamine (n-C18:1) + ATP + Octadecenoate (n-C18:1) -> AMP + Phosphatidylethanolamine (dioctadec-11-enoyl, n-C18:1) + Diphosphate | cytosol | - | WP_007082336.1 | -
2AGPGAT120: 2-acyl-glycerophospho-glycerol acyltransferase (n-C12:0) | 2-Acyl-sn-glycero-3-phosphoglycerol (n-C12:0) + ATP + Dodecanoate (n-C12:0) -> AMP + Phosphatidylglycerol (didodecanoyl, n-C12:0) + Diphosphate | cytosol | - | WP_007082336.1 | -
2AGPGAT140: 2-acyl-glycerophospho-glycerol acyltransferase (n-C14:0) | 2-Acyl-sn-glycero-3-phosphoglycerol (n-C14:0) + ATP + Tetradecanoate (n-C14:0) -> AMP + Phosphatidylglycerol (ditetradecanoyl, n-C14:0) + Diphosphate | cytosol | - | WP_007082336.1 | -
2AGPGAT141: 2-acyl-glycerophospho-glycerol acyltransferase (n-C14:1) | 2-Acyl-sn-glycero-3-phosphoglycerol (n-C14:1) + ATP + Tetradecenoate (n-C14:1) -> AMP + Phosphatidylglycerol (ditetradec-7-enoyl, n-C14:1) + Diphosphate | cytosol | - | WP_007082336.1 | -
2AGPGAT160: 2-acyl-glycerophospho-glycerol acyltransferase (n-C16:0) | 2-Acyl-sn-glycero-3-phosphoglycerol (n-C16:0) + ATP + Hexadecanoate (n-C16:0) -> AMP + Phosphatidylglycerol (dihexadecanoyl, n-C16:0) + Diphosphate | cytosol | - | WP_007082336.1 | -
2AGPGAT161: 2-acyl-glycerophospho-glycerol acyltransferase (n-C16:1) | 2-Acyl-sn-glycero-3-phosphoglycerol (n-C16:1) + ATP + Hexadecenoate (n-C16:1) -> AMP + Phosphatidylglycerol (dihexadec-9-enoyl, n-C16:1) + Diphosphate | cytosol | - | WP_007082336.1 | -
2AGPGAT180: 2-acyl-glycerophospho-glycerol acyltransferase (n-C18:0) | 2-Acyl-sn-glycero-3-phosphoglycerol (n-C18:0) + ATP + Octadecanoate (n-C18:0) -> AMP + Phosphatidylglycerol (dioctadecanoyl, n-C18:0) + Diphosphate | cytosol | - | WP_007082336.1 | -
2AGPGAT181: 2-acyl-glycerophospho-glycerol acyltransferase (n-C18:1) | 2-Acyl-sn-glycero-3-phosphoglycerol (n-C18:1) + ATP + Octadecenoate (n-C18:1) -> AMP + Phosphatidylglycerol (dioctadec-11-enoyl, n-C18:1) + Diphosphate | cytosol | - | WP_007082336.1 | -
G3PD2_1: Glycerol-3-phosphate dehydrogenase (NADP) | Dihydroxyacetone phosphate + H+ + NADPH -> Glycerol 3-phosphate + NADP+ | cytosol | 1.1.1.94 | WP_040670592.1 | -
G3PAT120: Glycerol-3-phosphate acyltransferase (C12:0) | Dodecanoyl-ACP (n-C12:0ACP) + Glycerol 3-phosphate -> 1-dodecanoyl-sn-glycerol 3-phosphate + Acyl carrier protein | cytosol | 2.3.1.15 | WP_007081623.1 | -
AGPAT120: 1-tetradecanoyl-sn-glycerol 3-phosphate O-acyltransferase (n-C12:0) | 1-dodecanoyl-sn-glycerol 3-phosphate + Dodecanoyl-ACP (n-C12:0ACP) -> Acyl carrier protein + 1,2-didodecanoyl-sn-glycerol 3-phosphate | cytosol | 2.3.1.51 | WP_007082435.1 | -
DASYN120: CDP-diacylglycerol synthetase (n-C12:0) | CTP + H+ + 1,2-didodecanoyl-sn-glycerol 3-phosphate -> CDP-1,2-didodecanoylglycerol + Diphosphate | cytosol | 2.7.7.41 | WP_007079940.1 | -
PGSA120: Phosphatidylglycerol synthase (n-C12:0) | CDP-1,2-didodecanoylglycerol + Glycerol 3-phosphate -> CMP + H+ + Phosphatidylglycerophosphate (didodecanoyl, n-C12:0) | cytosol | 2.7.8.5 | WP_007081880.1 | -
PGPP120: Phosphatidylglycerol phosphate phosphatase (n-C14:0) | H2O + Phosphatidylglycerophosphate (didodecanoyl, n-C12:0) -> Phosphatidylglycerol (didodecanoyl, n-C12:0) + Phosphate | cytosol | 3.1.3.27 | WP_007082803.1 or WP_007082961.1 | -
PSSA120: Phosphatidylserine syntase (n-C12:0) | CDP-1,2-didodecanoylglycerol + L-Serine -> CMP + H+ + Phosphatidylserine (didodecanoyl, n-C12:0) | cytosol | 2.7.8.8 | WP_007081304.1 or WP_040669965.1 | -
PSD120: Phosphatidylserine decarboxylase (n-C12:0) | H+ + Phosphatidylserine (didodecanoyl, n-C12:0) -> CO2 + Phosphatidylethanolamine (didodecanoyl, n-C12:0) | cytosol | 4.1.1.65 | WP_007082815.1 | -
PAPA120: Phosphatidate phosphatase (n-C12:0) | H2O + 1,2-didodecanoyl-sn-glycerol 3-phosphate -> 1,2-Diacyl-sn-glycerol (didodecanoyl, n-C12:0) + Phosphate | cytosol | - | WP_007082803.1 | -
DAGK120: Diacylglycerol kinase (n-C12:0) | 1,2-Diacyl-sn-glycerol (didodecanoyl, n-C12:0) + ATP -> ADP + H+ + 1,2-didodecanoyl-sn-glycerol 3-phosphate | cytosol | - | WP_040669948.1 | -
G3PAT140: Glycerol-3-phosphate acyltransferase (C14:0) | Glycerol 3-phosphate + Myristoyl-ACP (n-C14:0ACP) -> 1-tetradecanoyl-sn-glycerol 3-phosphate + Acyl carrier protein | cytosol | 2.3.1.15 | - | -
AGPAT140: 1-tetradecanoyl-sn-glycerol 3-phosphate O-acyltransferase (n-C14:0) | 1-tetradecanoyl-sn-glycerol 3-phosphate + Myristoyl-ACP (n-C14:0ACP) -> Acyl carrier protein + 1,2-ditetradecanoyl-sn-glycerol 3-phosphate | cytosol | 2.3.1.51 | WP_007082435.1 | -
DASYN140: CDP-diacylglycerol synthetase (n-C14:0) | CTP + H+ + 1,2-ditetradecanoyl-sn-glycerol 3-phosphate -> CDP-1,2-ditetradecanoylglycerol + Diphosphate | cytosol | 2.7.7.41 | WP_007079940.1 | -
PGSA140: Phosphatidylglycerol synthase (n-C14:0) | CDP-1,2-ditetradecanoylglycerol + Glycerol 3-phosphate -> CMP + H+ + Phosphatidylglycerophosphate (ditetradecanoyl, n-C14:0) | cytosol | - | WP_007081880.1 | -
PGPP140: Phosphatidylglycerol phosphate phosphatase (n-C14:0) | H2O + Phosphatidylglycerophosphate (ditetradecanoyl, n-C14:0) -> Phosphatidylglycerol (ditetradecanoyl, n-C14:0) + Phosphate | cytosol | - | WP_007082803.1 or WP_007082961.1 | -
PSSA140: Phosphatidylserine syntase (n-C14:0) | CDP-1,2-ditetradecanoylglycerol + L-Serine -> CMP + H+ + Phosphatidylserine (ditetradecanoyl, n-C14:0) | cytosol | - | WP_007081304.1 | -
PSD140: Phosphatidylserine decarboxylase (n-C14:0) | H+ + Phosphatidylserine (ditetradecanoyl, n-C14:0) -> CO2 + Phosphatidylethanolamine (ditetradecanoyl, n-C14:0) | cytosol | - | WP_007082815.1 | -
PAPA140: Phosphatidate phosphatase (n-C14:0) | H2O + 1,2-ditetradecanoyl-sn-glycerol 3-phosphate -> 1,2-Diacyl-sn-glycerol (ditetradecanoyl, n-C14:0) + Phosphate | cytosol | - | WP_007082803.1 | -
DAGK140: Diacylglycerol kinase (n-C14:0) | 1,2-Diacyl-sn-glycerol (ditetradecanoyl, n-C14:0) + ATP -> ADP + H+ + 1,2-ditetradecanoyl-sn-glycerol 3-phosphate | cytosol | - | WP_040669948.1 | -
G3PAT141: Glycerol-3-phosphate acyltransferase (C14:1) | Glycerol 3-phosphate + Cis-tetradec-7-enoyl-[acyl-carrier protein] (n-C14:1) -> 1-tetradec-7-enoyl-sn-glycerol 3-phosphate + Acyl carrier protein | cytosol | 2.3.1.15 | - | -
AGPAT141: 1-tetradec-7-enoyl-sn-glycerol 3-phosphate O-acyltransferase (n-C14:1) | 1-tetradec-7-enoyl-sn-glycerol 3-phosphate + Cis-tetradec-7-enoyl-[acyl-carrier protein] (n-C14:1) -> Acyl carrier protein + 1,2-ditetradec-7-enoyl-sn-glycerol 3-phosphate | cytosol | 2.3.1.51 | WP_007082435.1 | -
DASYN141: CDP-diacylglycerol synthetase (n-C14:1) | CTP + H+ + 1,2-ditetradec-7-enoyl-sn-glycerol 3-phosphate -> CDP-1,2-ditetradec-7-enoylglycerol + Diphosphate | cytosol | 2.7.7.41 | WP_007079940.1 | -
PGSA141: Phosphatidylglycerol synthase (n-C14:1) | CDP-1,2-ditetradec-7-enoylglycerol + Glycerol 3-phosphate -> CMP + H+ + Phosphatidylglycerophosphate (ditetradec-7-enoyl, n-C14:1) | cytosol | - | WP_007081880.1 | -
PGPP141: Phosphatidylglycerol phosphate phosphatase (n-C14:1) | H2O + Phosphatidylglycerophosphate (ditetradec-7-enoyl, n-C14:1) -> Phosphatidylglycerol (ditetradec-7-enoyl, n-C14:1) + Phosphate | cytosol | - | WP_007082803.1 or WP_007082961.1 | -
PSSA141: Phosphatidylserine syntase (n-C14:1) | CDP-1,2-ditetradec-7-enoylglycerol + L-Serine -> CMP + H+ + Phosphatidylserine (ditetradec-7-enoyl, n-C14:1) | cytosol | - | WP_007081304.1 | -
PSD141: Phosphatidylserine decarboxylase (n-C14:1) | H+ + Phosphatidylserine (ditetradec-7-enoyl, n-C14:1) -> CO2 + Phosphatidylethanolamine (ditetradec-7-enoyl, n-C14:1) | cytosol | - | WP_007082815.1 | -
PAPA141: Phosphatidate phosphatase (n-C14:1) | H2O + 1,2-ditetradec-7-enoyl-sn-glycerol 3-phosphate -> 1,2-Diacyl-sn-glycerol (ditetradec-7-enoyl, n-C14:1) + Phosphate | cytosol | - | WP_007082803.1 | -
DAGK141: Diacylglycerol kinase (n-C14:1) | 1,2-Diacyl-sn-glycerol (ditetradec-7-enoyl, n-C14:1) + ATP -> ADP + H+ + 1,2-ditetradec-7-enoyl-sn-glycerol 3-phosphate | cytosol | - | WP_040669948.1 | -
G3PAT160: Glycerol-3-phosphate acyltransferase (C16:0) | Glycerol 3-phosphate + Palmitoyl-ACP (n-C16:0ACP) -> 1-hexadecanoyl-sn-glycerol 3-phosphate + Acyl carrier protein | cytosol | 2.3.1.15 | WP_007081623.1 | -
AGPAT160: 1-hexadecanoyl-sn-glycerol 3-phosphate O-acyltransferase (n-C16:0) | 1-hexadecanoyl-sn-glycerol 3-phosphate + Palmitoyl-ACP (n-C16:0ACP) -> Acyl carrier protein + 1,2-dihexadecanoyl-sn-glycerol 3-phosphate | cytosol | 2.3.1.51 | WP_007081952.1 or WP_007082435.1 | -
DASYN160: CDP-diacylglycerol synthetase (n-C16:0) | CTP + H+ + 1,2-dihexadecanoyl-sn-glycerol 3-phosphate -> CDP-1,2-dihexadecanoylglycerol + Diphosphate | cytosol | 2.7.7.41 | WP_007079940.1 | -
CDPPT160 | CDP-1,2-dihexadecanoylglycerol + Myo-Inositol -> CMP + H+ + Phosphatidyl 1D myo inositol | cytosol | - | - | -
PGSA160: Phosphatidylglycerol synthase (n-C16:0) | CDP-1,2-dihexadecanoylglycerol + Glycerol 3-phosphate -> CMP + H+ + Phosphatidylglycerophosphate (dihexadecanoyl, n-C16:0) | cytosol | 2.7.8.5 | WP_007081880.1 | -
PGPP160: Phosphatidylglycerol phosphate phosphatase (n-C16:0) | H2O + Phosphatidylglycerophosphate (dihexadecanoyl, n-C16:0) -> Phosphatidylglycerol (dihexadecanoyl, n-C16:0) + Phosphate | cytosol | 3.1.3.27 | WP_007082803.1 or WP_007082961.1 | -
PSSA160: Phosphatidylserine syntase (n-C16:0) | CDP-1,2-dihexadecanoylglycerol + L-Serine -> CMP + H+ + Phosphatidylserine (dihexadecanoyl, n-C16:0) | cytosol | 2.7.8.8 | WP_007081304.1 or WP_040669965.1 | -
PSD160: Phosphatidylserine decarboxylase (n-C16:0) | H+ + Phosphatidylserine (dihexadecanoyl, n-C16:0) -> CO2 + Phosphatidylethanolamine (dihexadecanoyl, n-C16:0) | cytosol | 4.1.1.65 | WP_007082815.1 | -
PAPA160: Phosphatidate phosphatase (n-C16:0) | H2O + 1,2-dihexadecanoyl-sn-glycerol 3-phosphate -> 1,2-Diacyl-sn-glycerol (dihexadecanoyl, n-C16:0) + Phosphate | cytosol | 3.1.3.4 | WP_007082803.1 | -
DAGK160: Diacylglycerol kinase (n-C16:0) | 1,2-Diacyl-sn-glycerol (dihexadecanoyl, n-C16:0) + ATP -> ADP + H+ + 1,2-dihexadecanoyl-sn-glycerol 3-phosphate | cytosol | 2.7.1.107 | WP_040669948.1 | -
G3PAT161: Glycerol-3-phosphate acyltransferase (C16:1) | Glycerol 3-phosphate + Cis-hexadec-9-enoyl-[acyl-carrier protein] (n-C16:1) -> 1-hexadec-9-enoyl-sn-glycerol 3-phosphate + Acyl carrier protein | cytosol | 2.3.1.15 | WP_007081623.1 | -
AGPAT161: 1-hexadec-7-enoyl-sn-glycerol 3-phosphate O-acyltransferase (n-C16:1) | 1-hexadec-9-enoyl-sn-glycerol 3-phosphate + Cis-hexadec-9-enoyl-[acyl-carrier protein] (n-C16:1) -> Acyl carrier protein + 1,2-dihexadec-9-enoyl-sn-glycerol 3-phosphate | cytosol | 2.3.1.51 | WP_007082435.1 | -
DASYN161: CDP-diacylglycerol synthetase (n-C16:1) | CTP + H+ + 1,2-dihexadec-9-enoyl-sn-glycerol 3-phosphate -> CDP-1,2-dihexadec-9-enoylglycerol + Diphosphate | cytosol | 2.7.7.41 | WP_007079940.1 | -
PGSA161: Phosphatidylglycerol synthase (n-C16:1) | CDP-1,2-dihexadec-9-enoylglycerol + Glycerol 3-phosphate -> CMP + H+ + Phosphatidylglycerophosphate (dihexadec-9-enoyl, n-C16:1) | cytosol | 2.7.8.5 | WP_007081880.1 | -
PGPP161: Phosphatidylglycerol phosphate phosphatase (n-C16:1) | H2O + Phosphatidylglycerophosphate (dihexadec-9-enoyl, n-C16:1) -> Phosphatidylglycerol (dihexadec-9-enoyl, n-C16:1) + Phosphate | cytosol | 3.1.3.27 | WP_007082803.1 or WP_007082961.1 | -
PSSA161: Phosphatidylserine syntase (n-C16:1) | CDP-1,2-dihexadec-9-enoylglycerol + L-Serine -> CMP + H+ + Phosphatidylserine (dihexadec-9-enoyl, n-C16:1) | cytosol | 2.7.8.8 | WP_007081304.1 or WP_040669965.1 | -
PSD161: Phosphatidylserine decarboxylase (n-C16:1) | H+ + Phosphatidylserine (dihexadec-9-enoyl, n-C16:1) -> CO2 + Phosphatidylethanolamine (dihexadec-9enoyl, n-C16:1) | cytosol | 4.1.1.65 | WP_007082815.1 | -
PAPA161: Phosphatidate phosphatase (n-C16:1) | H2O + 1,2-dihexadec-9-enoyl-sn-glycerol 3-phosphate -> 1,2-Diacyl-sn-glycerol (dihexadec-9-enoyl, n-C16:1) + Phosphate | cytosol | - | WP_007082803.1 | -
DAGK161: Diacylglycerol kinase (n-C16:1) | 1,2-Diacyl-sn-glycerol (dihexadec-9-enoyl, n-C16:1) + ATP -> ADP + H+ + 1,2-dihexadec-9-enoyl-sn-glycerol 3-phosphate | cytosol | - | WP_040669948.1 | -
G3PAT180: Glycerol-3-phosphate acyltransferase (C18:0) | Glycerol 3-phosphate + Octadecanoyl-ACP (n-C18:0ACP) -> 1-octadecanoyl-sn-glycerol 3-phosphate + Acyl carrier protein | cytosol | 2.3.1.15 | WP_007081623.1 | -
AGPAT180: 1-octadecanoyl-sn-glycerol 3-phosphate O-acyltransferase (n-C18:0) | 1-octadecanoyl-sn-glycerol 3-phosphate + Octadecanoyl-ACP (n-C18:0ACP) -> Acyl carrier protein + 1,2-dioctadecanoyl-sn-glycerol 3-phosphate | cytosol | 2.3.1.51 | WP_007082435.1 | -
DASYN180: CDP-diacylglycerol synthetase (n-C18:0) | CTP + H+ + 1,2-dioctadecanoyl-sn-glycerol 3-phosphate -> CDP-1,2-dioctadecanoylglycerol + Diphosphate | cytosol | 2.7.7.41 | WP_007079940.1 | -
PGSA180: Phosphatidylglycerol synthase (n-C18:0) | CDP-1,2-dioctadecanoylglycerol + Glycerol 3-phosphate -> CMP + H+ + Phosphatidylglycerophosphate (dioctadecanoyl, n-C18:0) | cytosol | 2.7.8.5 | WP_007081880.1 | -
PGPP180: Phosphatidylglycerol phosphate phosphatase (n-C18:0) | H2O + Phosphatidylglycerophosphate (dioctadecanoyl, n-C18:0) -> Phosphatidylglycerol (dioctadecanoyl, n-C18:0) + Phosphate | cytosol | 3.1.3.27 | WP_007082803.1 or WP_007082961.1 | -
PSSA180: Phosphatidylserine syntase (n-C18:0) | CDP-1,2-dioctadecanoylglycerol + L-Serine -> CMP + H+ + Phosphatidylserine (dioctadecanoyl, n-C18:0) | cytosol | 2.7.8.8 | WP_007081304.1 or WP_040669965.1 | -
PSD180: Phosphatidylserine decarboxylase (n-C18:0) | H+ + Phosphatidylserine (dioctadecanoyl, n-C18:0) -> CO2 + Phosphatidylethanolamine (dioctadecanoyl, n-C18:0) | cytosol | 4.1.1.65 | WP_007082815.1 | -
PAPA180: Phosphatidate phosphatase (n-C18:0) | H2O + 1,2-dioctadecanoyl-sn-glycerol 3-phosphate -> 1,2-Diacyl-sn-glycerol (dioctadecanoyl, n-C18:0) + Phosphate | cytosol | - | WP_007082803.1 | -
DAGK180: Diacylglycerol kinase (n-C18:0) | 1,2-Diacyl-sn-glycerol (dioctadecanoyl, n-C18:0) + ATP -> ADP + H+ + 1,2-dioctadecanoyl-sn-glycerol 3-phosphate | cytosol | - | WP_040669948.1 | -
G3PAT181: Glycerol-3-phosphate acyltransferase (C18:1) | Glycerol 3-phosphate + Cis-octadec-11-enoyl-[acyl-carrier protein] (n-C18:1) -> 1-octadec-11-enoyl-sn-glycerol 3-phosphate + Acyl carrier protein | cytosol | 2.3.1.15 | WP_007081623.1 | -
AGPAT181: 1-octadec-7-enoyl-sn-glycerol 3-phosphate O-acyltransferase (n-C18:1) | 1-octadec-11-enoyl-sn-glycerol 3-phosphate + Cis-octadec-11-enoyl-[acyl-carrier protein] (n-C18:1) -> Acyl carrier protein + 1,2-dioctadec-11-enoyl-sn-glycerol 3-phosphate | cytosol | 2.3.1.51 | WP_007082435.1 | -
DASYN181: CDP-diacylglycerol synthetase (n-C18:1) | CTP + H+ + 1,2-dioctadec-11-enoyl-sn-glycerol 3-phosphate -> CDP-1,2-dioctadec-11-enoylglycerol + Diphosphate | cytosol | 2.7.7.41 | WP_007079940.1 | -
PGSA181: Phosphatidylglycerol synthase (n-C18:1) | CDP-1,2-dioctadec-11-enoylglycerol + Glycerol 3-phosphate -> CMP + H+ + Phosphatidylglycerophosphate (dioctadec-11-enoyl, n-C18:1) | cytosol | 2.7.8.5 | WP_007081880.1 | -
PGPP181: Phosphatidylglycerol phosphate phosphatase (n-C18:1) | H2O + Phosphatidylglycerophosphate (dioctadec-11-enoyl, n-C18:1) -> Phosphatidylglycerol (dioctadec-11-enoyl, n-C18:1) + Phosphate | cytosol | 3.1.3.27 | WP_007082803.1 or WP_007082961.1 | -
PSSA181: Phosphatidylserine syntase (n-C18:1) | CDP-1,2-dioctadec-11-enoylglycerol + L-Serine -> CMP + H+ + Phosphatidylserine (dioctadec-11-enoyl, n-C18:1) | cytosol | 2.7.8.8 | WP_007081304.1 or WP_040669965.1 | -
PSD181: Phosphatidylserine decarboxylase (n-C18:1) | H+ + Phosphatidylserine (dioctadec-11-enoyl, n-C18:1) -> CO2 + Phosphatidylethanolamine (dioctadec-11-enoyl, n-C18:1) | cytosol | 4.1.1.65 | WP_007082815.1 | -
PAPA181: Phosphatidate phosphatase (n-C18:1) | H2O + 1,2-dioctadec-11-enoyl-sn-glycerol 3-phosphate -> 1,2-Diacyl-sn-glycerol (dioctadec-11-enoyl, n-C18:1) + Phosphate | cytosol | - | WP_007082803.1 | -
DAGK181: Diacylglycerol kinase (n-C18:1) | 1,2-Diacyl-sn-glycerol (dioctadec-11-enoyl, n-C18:1) + ATP -> ADP + H+ + 1,2-dioctadec-11-enoyl-sn-glycerol 3-phosphate | cytosol | - | WP_040669948.1 | -
GPDDA2: Glycerophosphodiester phosphodiesterase (Glycerophosphoethanolamine) | Sn-Glycero-3-phosphoethanolamine + H2O -> Ethanolamine + Glycerol 3-phosphate + H+ | cytosol | 3.1.4.46 | WP_007081387.1 | -
PGPP120pp: Phosphatidylglycerol phosphate phosphatase (periplasm, n-C14:0) | H2O + Phosphatidylglycerophosphate (didodecanoyl, n-C12:0) -> Phosphatidylglycerol (didodecanoyl, n-C12:0) + Phosphate | periplasm | 3.1.3.27 | WP_007082803.1 or WP_007082961.1 | -
PLIPA1G120pp: Phospholipase A1 (phosphatidylglycerol, n-C12:0) (periplasm) | H2O + Phosphatidylglycerol (didodecanoyl, n-C12:0) -> 2-Acyl-sn-glycero-3-phosphoglycerol (n-C12:0) + Dodecanoate (n-C12:0) + H+ | periplasm | - | WP_007079835.1 | -
PLIPA2G120pp: Phospholipase A2 (phosphatidylglycerol, n-C12:0) (periplasm) | H2O + Phosphatidylglycerol (didodecanoyl, n-C12:0) -> 1-Acyl-sn-glycero-3-phosphoglycerol (n-C12:0) + Dodecanoate (n-C12:0) + H+ | periplasm | - | WP_007079835.1 | -
LPLIPAL1G120pp: Lysophospholipase L1 (2-acylglycerophosphoglycerol, n-C12:0) (periplasm) | 1-Acyl-sn-glycero-3-phosphoglycerol (n-C12:0) + H2O -> Dodecanoate (n-C12:0) + Glycerophosphoglycerol + H+ | periplasm | - | WP_040669953.1 | -
GPDDA4pp: Glycerophosphodiester phosphodiesterase (Glycerophosphoglycerol) | Glycerophosphoglycerol + H2O -> Glycerol + Glycerol 3-phosphate + H+ | periplasm | 3.1.4.46 | - | -
PGPP140pp: Phosphatidylglycerol phosphate phosphatase (periplasm, n-C14:0) | H2O + Phosphatidylglycerophosphate (ditetradecanoyl, n-C14:0) -> Phosphatidylglycerol (ditetradecanoyl, n-C14:0) + Phosphate | periplasm | - | WP_007082803.1 or WP_007082961.1 | -
PLIPA1G140pp: Phospholipase A1 (phosphatidylglycerol, n-C14:0) (periplasm) | H2O + Phosphatidylglycerol (ditetradecanoyl, n-C14:0) -> 2-Acyl-sn-glycero-3-phosphoglycerol (n-C14:0) + H+ + Tetradecanoate (n-C14:0) | periplasm | - | WP_007079835.1 | -
PLIPA2G140pp: Phospholipase A2 (phosphatidylglycerol, n-C14:0) (periplasm) | H2O + Phosphatidylglycerol (ditetradecanoyl, n-C14:0) -> 1-Acyl-sn-glycero-3-phosphoglycerol (n-C14:0) + H+ + Tetradecanoate (n-C14:0) | periplasm | - | WP_007079835.1 | -
LPLIPAL1G140pp: Lysophospholipase L1 (2-acylglycerophosphoglycerol, n-C14:0) (periplasm) | 1-Acyl-sn-glycero-3-phosphoglycerol (n-C14:0) + H2O -> Glycerophosphoglycerol + H+ + Tetradecanoate (n-C14:0) | periplasm | - | WP_040669953.1 | -
PGPP141pp: Phosphatidylglycerol phosphate phosphatase (periplasm, n-C14:1) | H2O + Phosphatidylglycerophosphate (ditetradec-7-enoyl, n-C14:1) -> Phosphatidylglycerol (ditetradec-7-enoyl, n-C14:1) + Phosphate | periplasm | - | WP_007082803.1 or WP_007082961.1 | -
PLIPA1G141pp: Phospholipase A1 (phosphatidylglycerol, n-C14:1) (periplasm) | H2O + Phosphatidylglycerol (ditetradec-7-enoyl, n-C14:1) -> 2-Acyl-sn-glycero-3-phosphoglycerol (n-C14:1) + H+ + Tetradecenoate (n-C14:1) | periplasm | - | WP_007079835.1 | -
PLIPA2G141pp: Phospholipase A2 (phosphatidylglycerol, n-C14:1) (periplasm) | H2O + Phosphatidylglycerol (ditetradec-7-enoyl, n-C14:1) -> 1-Acyl-sn-glycero-3-phosphoglycerol (n-C14:1) + H+ + Tetradecenoate (n-C14:1) | periplasm | - | WP_007079835.1 | -
LPLIPAL1G141pp: Lysophospholipase L1 (2-acylglycerophosphoglycerol, n-C14:1) (periplasm) | 1-Acyl-sn-glycero-3-phosphoglycerol (n-C14:1) + H2O -> Glycerophosphoglycerol + H+ + Tetradecenoate (n-C14:1) | periplasm | - | WP_040669953.1 | -
PGPP160pp: Phosphatidylglycerol phosphate phosphatase (periplasm, n-C16:0) | H2O + Phosphatidylglycerophosphate (dihexadecanoyl, n-C16:0) -> Phosphatidylglycerol (dihexadecanoyl, n-C16:0) + Phosphate | periplasm | 3.1.3.27 | WP_007082803.1 or WP_007082961.1 | -
PLIPA1G160pp: Phospholipase A1 (phosphatidylglycerol, n-C16:0) (periplasm) | H2O + Phosphatidylglycerol (dihexadecanoyl, n-C16:0) -> 2-Acyl-sn-glycero-3-phosphoglycerol (n-C16:0) + H+ + Hexadecanoate (n-C16:0) | periplasm | - | WP_007079835.1 | -
PLIPA2G160pp: Phospholipase A2 (phosphatidylglycerol, n-C16:0) (periplasm) | H2O + Phosphatidylglycerol (dihexadecanoyl, n-C16:0) -> 1-Acyl-sn-glycero-3-phosphoglycerol (n-C16:0) + H+ + Hexadecanoate (n-C16:0) | periplasm | - | WP_007079835.1 | -
LPLIPAL1G160pp: Lysophospholipase L1 (2-acylglycerophosphoglycerol, n-C16:0) (periplasm) | 1-Acyl-sn-glycero-3-phosphoglycerol (n-C16:0) + H2O -> Glycerophosphoglycerol + H+ + Hexadecanoate (n-C16:0) | periplasm | - | WP_040669953.1 | -
PGPP161pp: Phosphatidylglycerol phosphate phosphatase (periplasm, n-C16:1) | H2O + Phosphatidylglycerophosphate (dihexadec-9-enoyl, n-C16:1) -> Phosphatidylglycerol (dihexadec-9-enoyl, n-C16:1) + Phosphate | periplasm | 3.1.3.27 | WP_007082803.1 or WP_007082961.1 | -
PLIPA1G161pp: Phospholipase A1 (phosphatidylglycerol, n-C16:1) (periplasm) | H2O + Phosphatidylglycerol (dihexadec-9-enoyl, n-C16:1) -> 2-Acyl-sn-glycero-3-phosphoglycerol (n-C16:1) + H+ + Hexadecenoate (n-C16:1) | periplasm | - | WP_007079835.1 | -
PLIPA2G161pp: Phospholipase A2 (phosphatidylglycerol, n-C16:1) (periplasm) | H2O + Phosphatidylglycerol (dihexadec-9-enoyl, n-C16:1) -> 1-Acyl-sn-glycero-3-phosphoglycerol (n-C16:1) + H+ + Hexadecenoate (n-C16:1) | periplasm | - | WP_007079835.1 | -
LPLIPAL1G161pp: Lysophospholipase L1 (2-acylglycerophosphoglycerol, n-C16:1) (periplasm) | 1-Acyl-sn-glycero-3-phosphoglycerol (n-C16:1) + H2O -> Glycerophosphoglycerol + H+ + Hexadecenoate (n-C16:1) | periplasm | - | WP_040669953.1 | -
PGPP180pp: Phosphatidylglycerol phosphate phosphatase (periplasm, n-C18:0) | H2O + Phosphatidylglycerophosphate (dioctadecanoyl, n-C18:0) -> Phosphatidylglycerol (dioctadecanoyl, n-C18:0) + Phosphate | periplasm | 3.1.3.27 | WP_007082803.1 or WP_007082961.1 | -
PLIPA1G180pp: Phospholipase A1 (phosphatidylglycerol, n-C18:0) (periplasm) | H2O + Phosphatidylglycerol (dioctadecanoyl, n-C18:0) -> 2-Acyl-sn-glycero-3-phosphoglycerol (n-C18:0) + H+ + Octadecanoate (n-C18:0) | periplasm | - | WP_007079835.1 | -
PLIPA2G180pp: Phospholipase A2 (phosphatidylglycerol, n-C18:0) (periplasm) | H2O + Phosphatidylglycerol (dioctadecanoyl, n-C18:0) -> 1-Acyl-sn-glycero-3-phosphoglycerol (n-C18:0) + H+ + Octadecanoate (n-C18:0) | periplasm | - | WP_007079835.1 | -
LPLIPAL1G180pp: Lysophospholipase L1 (2-acylglycerophosphoglycerol, n-C18:0) (periplasm) | 1-Acyl-sn-glycero-3-phosphoglycerol (n-C18:0) + H2O -> Glycerophosphoglycerol + H+ + Octadecanoate (n-C18:0) | periplasm | - | WP_040669953.1 | -
PGPP181pp: Phosphatidylglycerol phosphate phosphatase (periplasm, n-C18:1) | H2O + Phosphatidylglycerophosphate (dioctadec-11-enoyl, n-C18:1) -> Phosphatidylglycerol (dioctadec-11-enoyl, n-C18:1) + Phosphate | periplasm | 3.1.3.27 | WP_007082803.1 or WP_007082961.1 | -
PLIPA1G181pp: Phospholipase A1 (phosphatidylglycerol, n-C18:1) (periplasm) | H2O + Phosphatidylglycerol (dioctadec-11-enoyl, n-C18:1) -> 2-Acyl-sn-glycero-3-phosphoglycerol (n-C18:1) + H+ + Octadecenoate (n-C18:1) | periplasm | - | WP_007079835.1 | -
PLIPA2G181pp: Phospholipase A2 (phosphatidylglycerol, n-C18:1) (periplasm) | H2O + Phosphatidylglycerol (dioctadec-11-enoyl, n-C18:1) -> 1-Acyl-sn-glycero-3-phosphoglycerol (n-C18:1) + H+ + Octadecenoate (n-C18:1) | periplasm | - | WP_007079835.1 | -
LPLIPAL1G181pp: Lysophospholipase L1 (2-acylglycerophosphoglycerol, n-C18:1) (periplasm) | 1-Acyl-sn-glycero-3-phosphoglycerol (n-C18:1) + H2O -> Glycerophosphoglycerol + H+ + Octadecenoate (n-C18:1) | periplasm | - | WP_040669953.1 | -
PLIPA1E120pp: Phospholipase A1 (phosphatidylethanolamine, n-C12:0) (periplasm) | H2O + Phosphatidylethanolamine (didodecanoyl, n-C12:0) -> 2-Acyl-sn-glycero-3-phosphoethanolamine (n-C12:0) + Dodecanoate (n-C12:0) + H+ | periplasm | - | WP_007079835.1 | -
PLIPA1E140pp: Phospholipase A1 (phosphatidylethanolamine, n-C14:0) (periplasm) | H2O + Phosphatidylethanolamine (ditetradecanoyl, n-C14:0) -> 2-Acyl-sn-glycero-3-phosphoethanolamine (n-C14:0) + H+ + Tetradecanoate (n-C14:0) | periplasm | - | WP_007079835.1 | -
PLIPA1E141pp: Phospholipase A1 (phosphatidylethanolamine, n-C14:1) (periplasm) | H2O + Phosphatidylethanolamine (ditetradec-7-enoyl, n-C14:1) -> 2-Acyl-sn-glycero-3-phosphoethanolamine (n-C14:1) + H+ + Tetradecenoate (n-C14:1) | periplasm | - | WP_007079835.1 | -
PLIPA1E160pp: Phospholipase A1 (phosphatidylethanolamine, n-C16:0) (periplasm) | H2O + Phosphatidylethanolamine (dihexadecanoyl, n-C16:0) -> 2-Acyl-sn-glycero-3-phosphoethanolamine (n-C16:0) + H+ + Hexadecanoate (n-C16:0) | periplasm | 3.1.1.32 | WP_007079835.1 | -
PLIPA1E161pp: Phospholipase A1 (phosphatidylethanolamine, n-C16:1) (periplasm) | H2O + Phosphatidylethanolamine (dihexadec-9enoyl, n-C16:1) -> 2-Acyl-sn-glycero-3-phosphoethanolamine (n-C16:1) + H+ + Hexadecenoate (n-C16:1) | periplasm | - | WP_007079835.1 | -
PLIPA1E180pp: Phospholipase A1 (phosphatidylethanolamine, n-C18:0) (periplasm) | H2O + Phosphatidylethanolamine (dioctadecanoyl, n-C18:0) -> 2-Acyl-sn-glycero-3-phosphoethanolamine (n-C18:0) + H+ + Octadecanoate (n-C18:0) | periplasm | 3.1.1.32 | WP_007079835.1 | -
PLIPA1E181pp: Phospholipase A1 (phosphatidylethanolamine, n-C18:1) (periplasm) | H2O + Phosphatidylethanolamine (dioctadec-11-enoyl, n-C18:1) -> 2-Acyl-sn-glycero-3-phosphoethanolamine (n-C18:1) + H+ + Octadecenoate (n-C18:1) | periplasm | - | WP_007079835.1 | -
PLIPA2A120pp: Phospholipase A2 (phosphatidate, n-C12:0) (periplasm) | H2O + 1,2-didodecanoyl-sn-glycerol 3-phosphate -> 1-dodecanoyl-sn-glycerol 3-phosphate + Dodecanoate (n-C12:0) + H+ | periplasm | 3.1.1.4 | WP_007079835.1 | -
LPLIPAL1A120pp: Lysophospholipase L1 (2-acylglycerophosphotidate, n-C12:0) (periplasm) | 1-dodecanoyl-sn-glycerol 3-phosphate + H2O -> Dodecanoate (n-C12:0) + Glycerol 3-phosphate + H+ | periplasm | 3.1.1.5 | WP_040669953.1 | -
PLIPA2A140pp: Phospholipase A2 (phosphatidate, n-C14:0) (periplasm) | H2O + 1,2-ditetradecanoyl-sn-glycerol 3-phosphate -> 1-tetradecanoyl-sn-glycerol 3-phosphate + H+ + Tetradecanoate (n-C14:0) | periplasm | 3.1.1.4 | WP_007079835.1 | -
LPLIPAL1A140pp: Lysophospholipase L1 (2-acylglycerophosphotidate, n-C14:0) (periplasm) | 1-tetradecanoyl-sn-glycerol 3-phosphate + H2O -> Glycerol 3-phosphate + H+ + Tetradecanoate (n-C14:0) | periplasm | 3.1.1.5 | WP_040669953.1 | -
PLIPA2A141pp: Phospholipase A2 (phosphatidate, n-C14:1) (periplasm) | H2O + 1,2-ditetradec-7-enoyl-sn-glycerol 3-phosphate -> 1-tetradec-7-enoyl-sn-glycerol 3-phosphate + H+ + Tetradecenoate (n-C14:1) | periplasm | 3.1.1.4 | WP_007079835.1 | -
LPLIPAL1A141pp: Lysophospholipase L1 (2-acylglycerophosphotidate, n-C14:1) (periplasm) | 1-tetradec-7-enoyl-sn-glycerol 3-phosphate + H2O -> Glycerol 3-phosphate + H+ + Tetradecenoate (n-C14:1) | periplasm | 3.1.1.5 | WP_040669953.1 | -
PLIPA2A160pp: Phospholipase A2 (phosphatidate, n-C16:0) (periplasm) | H2O + 1,2-dihexadecanoyl-sn-glycerol 3-phosphate -> 1-hexadecanoyl-sn-glycerol 3-phosphate + H+ + Hexadecanoate (n-C16:0) | periplasm | 3.1.1.4 | WP_007079835.1 | -
LPLIPAL1A160pp: Lysophospholipase L1 (2-acylglycerophosphotidate, n-C16:0) (periplasm) | 1-hexadecanoyl-sn-glycerol 3-phosphate + H2O -> Glycerol 3-phosphate + H+ + Hexadecanoate (n-C16:0) | periplasm | 3.1.1.5 | WP_040669953.1 | -
PLIPA2A161pp: Phospholipase A2 (phosphatidate, n-C16:1) (periplasm) | H2O + 1,2-dihexadec-9-enoyl-sn-glycerol 3-phosphate -> 1-hexadec-9-enoyl-sn-glycerol 3-phosphate + H+ + Hexadecenoate (n-C16:1) | periplasm | - | WP_007079835.1 | -
LPLIPAL1A161pp: Lysophospholipase L1 (2-acylglycerophosphotidate, n-C16:1) (periplasm) | 1-hexadec-9-enoyl-sn-glycerol 3-phosphate + H2O -> Glycerol 3-phosphate + H+ + Hexadecenoate (n-C16:1) | periplasm | - | WP_040669953.1 | -
PLIPA2A180pp: Phospholipase A2 (phosphatidate, n-C18:0) (periplasm) | H2O + 1,2-dioctadecanoyl-sn-glycerol 3-phosphate -> 1-octadecanoyl-sn-glycerol 3-phosphate + H+ + Octadecanoate (n-C18:0) | periplasm | 3.1.1.4 | WP_007079835.1 | -
LPLIPAL1A180pp: Lysophospholipase L1 (2-acylglycerophosphotidate, n-C18:0) (periplasm) | 1-octadecanoyl-sn-glycerol 3-phosphate + H2O -> Glycerol 3-phosphate + H+ + Octadecanoate (n-C18:0) | periplasm | 3.1.1.5 | WP_040669953.1 | -
PLIPA2A181pp: Phospholipase A2 (phosphatidate, n-C18:1) (periplasm) | H2O + 1,2-dioctadec-11-enoyl-sn-glycerol 3-phosphate -> 1-octadec-11-enoyl-sn-glycerol 3-phosphate + H+ + Octadecenoate (n-C18:1) | periplasm | - | WP_007079835.1 | -
LPLIPAL1A181pp: Lysophospholipase L1 (2-acylglycerophosphotidate, n-C18:1) (periplasm) | 1-octadec-11-enoyl-sn-glycerol 3-phosphate + H2O -> Glycerol 3-phosphate + H+ + Octadecenoate (n-C18:1) | periplasm | - | WP_040669953.1 | -
PLIPA2E120pp: Phospholipase A2 (phosphatidylethanolamine, n-C12:0) (periplasm) | H2O + Phosphatidylethanolamine (didodecanoyl, n-C12:0) -> 1-Acyl-sn-glycero-3-phosphoethanolamine (n-C12:0) + Dodecanoate (n-C12:0) + H+ | periplasm | - | WP_007079835.1 | -
LPLIPAL1E120pp: Lysophospholipase L1 (2-acylglycerophosphoethanolamine, n-C12:0) (periplasm) | 1-Acyl-sn-glycero-3-phosphoethanolamine (n-C12:0) + H2O -> Dodecanoate (n-C12:0) + Sn-Glycero-3-phosphoethanolamine + H+ | periplasm | - | WP_040669953.1 | -
PLIPA2E140pp: Phospholipase A2 (phosphatidylethanolamine, n-C14:0) (periplasm) | H2O + Phosphatidylethanolamine (ditetradecanoyl, n-C14:0) -> 1-Acyl-sn-glycero-3-phosphoethanolamine (n-C14:0) + H+ + Tetradecanoate (n-C14:0) | periplasm | - | WP_007079835.1 | -
LPLIPAL1E140pp: Lysophospholipase L1 (2-acylglycerophosphoethanolamine, n-C14:0) (periplasm) | 1-Acyl-sn-glycero-3-phosphoethanolamine (n-C14:0) + H2O -> Sn-Glycero-3-phosphoethanolamine + H+ + Tetradecanoate (n-C14:0) | periplasm | - | WP_040669953.1 | -
PLIPA2E141pp: Phospholipase A2 (phosphatidylethanolamine, n-C14:1) (periplasm) | H2O + Phosphatidylethanolamine (ditetradec-7-enoyl, n-C14:1) -> 1-Acyl-sn-glycero-3-phosphoethanolamine (n-C14:1) + H+ + Tetradecenoate (n-C14:1) | periplasm | - | WP_007079835.1 | -
LPLIPAL1E141pp: Lysophospholipase L1 (2-acylglycerophosphoethanolamine, n-C14:1) (periplasm) | 1-Acyl-sn-glycero-3-phosphoethanolamine (n-C14:1) + H2O -> Sn-Glycero-3-phosphoethanolamine + H+ + Tetradecenoate (n-C14:1) | periplasm | - | WP_040669953.1 | -
PLIPA2E160pp: Phospholipase A2 (phosphatidylethanolamine, n-C16:0) (periplasm) | H2O + Phosphatidylethanolamine (dihexadecanoyl, n-C16:0) -> 1-Acyl-sn-glycero-3-phosphoethanolamine (n-C16:0) + H+ + Hexadecanoate (n-C16:0) | periplasm | - | WP_007079835.1 | -
LPLIPAL1E160pp: Lysophospholipase L1 (2-acylglycerophosphoethanolamine, n-C16:0) (periplasm) | 1-Acyl-sn-glycero-3-phosphoethanolamine (n-C16:0) + H2O -> Sn-Glycero-3-phosphoethanolamine + H+ + Hexadecanoate (n-C16:0) | periplasm | - | WP_040669953.1 | -
PLIPA2E161pp: Phospholipase A2 (phosphatidylethanolamine, n-C16:1) (periplasm) | H2O + Phosphatidylethanolamine (dihexadec-9enoyl, n-C16:1) -> 1-Acyl-sn-glycero-3-phosphoethanolamine (n-C16:1) + H+ + Hexadecenoate (n-C16:1) | periplasm | - | WP_007079835.1 | -
LPLIPAL1E161pp: Lysophospholipase L1 (2-acylglycerophosphoethanolamine, n-C16:1) (periplasm) | 1-Acyl-sn-glycero-3-phosphoethanolamine (n-C16:1) + H2O -> Sn-Glycero-3-phosphoethanolamine + H+ + Hexadecenoate (n-C16:1) | periplasm | - | WP_040669953.1 | -
PLIPA2E180pp: Phospholipase A2 (phosphatidylethanolamine, n-C18:0) (periplasm) | H2O + Phosphatidylethanolamine (dioctadecanoyl, n-C18:0) -> 1-Acyl-sn-glycero-3-phosphoethanolamine (n-C18:0) + H+ + Octadecanoate (n-C18:0) | periplasm | - | WP_007079835.1 | -
LPLIPAL1E180pp: Lysophospholipase L1 (2-acylglycerophosphoethanolamine, n-C18:0) (periplasm) | 1-Acyl-sn-glycero-3-phosphoethanolamine (n-C18:0) + H2O -> Sn-Glycero-3-phosphoethanolamine + H+ + Octadecanoate (n-C18:0) | periplasm | - | WP_040669953.1 | -
PLIPA2E181pp: Phospholipase A2 (phosphatidylethanolamine, n-C18:1) (periplasm) | H2O + Phosphatidylethanolamine (dioctadec-11-enoyl, n-C18:1) -> 1-Acyl-sn-glycero-3-phosphoethanolamine (n-C18:1) + H+ + Octadecenoate (n-C18:1) | periplasm | - | WP_007079835.1 | -
LPLIPAL1E181pp: Lysophospholipase L1 (2-acylglycerophosphoethanolamine, n-C18:1) (periplasm) | 1-Acyl-sn-glycero-3-phosphoethanolamine (n-C18:1) + H2O -> Sn-Glycero-3-phosphoethanolamine + H+ + Octadecenoate (n-C18:1) | periplasm | - | WP_040669953.1 | -